CTP biosynthesis via de novo pathway in Owenia fusiformis

Class: Pyrimidine metabolism. Proteins placed by automatic annotation (unreviewed entries).

Sub-pathway: CTP from UDP
Step 2 of 2: CTP synthase (glutamine hydrolyzing) (EC 6.3.4.2). Genes: OFUS_LOCUS24057 (A0A8J1TA54)
  UTP + L-glutamine + ATP + H2O = CTP + L-glutamate + ADP + phosphate + 2 H(+) [RHEA:26426]
